Organism: Paraburkholderia polaris. Proteins placed by automatic annotation (unreviewed entries).

Sub-pathway: 5-oxo-4,5-dihydro-2-furylacetate from catechol
Step 1 of 3: catechol 1,2-dioxygenase (EC 1.13.11.1). Genes: catA (HHL24_04530, A0A848I7K6), catA (HHL24_19900, A0A848IKG0)
  catechol + O2 = cis,cis-muconate + 2 H(+) [RHEA:23852]
Step 3 of 3: muconolactone Delta-isomerase (EC 5.3.3.4). Genes: catC (HHL24_04525, A0A848I4F6)
  (S)-muconolactone = (4,5-dihydro-5-oxofuran-2-yl)-acetate [RHEA:12348]

Pathway: beta-ketoadipate pathway (aromatic compound metabolism) in Paraburkholderia polaris.
